Polyprenyl Metabolism in Sphingorhabdus marina DSM 22363
Subsystem of EMBL GEMs Sphingorhabdus marina DSM 22363, a genome-scale metabolic model of Sphingorhabdus marina DSM 22363. It holds 3 reactions and 2 genes.
The model file names no subsystems; reactions are grouped by the subsystem or pathway that their identifiers have in BiGG, VMH, KEGG or MetaCyc, so a group may be only a fragment of its pathway.

1. Decaprenyl synthase (DPPS), EC 2.5.1.91
   Farnesyl diphosphate + 7 Isopentenyl diphosphate -> 7 Diphosphate + All trans Decaprenyl diphosphate  (cytosol)

2. Undecaprenyl-diphosphate synthase (UDPDPS)
   Isopentenyl diphosphate + All trans Decaprenyl diphosphate -> Diphosphate + Undecaprenyl diphosphate  (cytosol)
   Genes: WP_084192806.1

3. 2C-methyl-D-erythritol 2,4 cyclodiphosphate dehydratase (MECDPDH)
   2-C-methyl-D-erythritol 2,4-cyclodiphosphate + H+ -> 1-hydroxy-2-methyl-2-(E)-butenyl 4-diphosphate + H2O  (cytosol)
   Genes: WP_074204223.1

Genes: WP_074204223.1, WP_084192806.1